# C5-Branched dibasic acid metabolism - Novacetimonas hansenii
KEGG pathway kha00660
Organism: Novacetimonas hansenii (Prokaryotes > Bacteria > Alphaproteobacteria > Novacetimonas)
Derived from the reference map by orthology, which does not show that the pathway is active here.
Class: Metabolism > Carbohydrate metabolism

Isoleucine biosynthesis, pyruvate => 2-oxobutanoate (module M00535, partly present)
(1) Pyruvate => (R)-2-Methylmalate. Reaction R07399. No gene is listed for this step.
(2) (R)-2-Methylmalate <=> 2-Methylmaleate. (R)-2-Methylmalate <=> 2-Methylmaleate + H2O (R03896, EC 4.2.1.35). Catalysed by 3-isopropylmalate/(R)-2-methylmalate dehydratase large subunit: leuC (IFJ82_05840); 3-isopropylmalate/(R)-2-methylmalate dehydratase small subunit: leuD (IFJ82_05845).
(3) 2-Methylmaleate <=> D-erythro-3-Methylmalate. 2-Methylmaleate + H2O <=> D-erythro-3-Methylmalate (R03898, EC 4.2.1.35). Catalysed by 3-isopropylmalate/(R)-2-methylmalate dehydratase large subunit: leuC; 3-isopropylmalate/(R)-2-methylmalate dehydratase small subunit: leuD.
(4) D-erythro-3-Methylmalate <=> 2-Oxobutanoate. 2-Oxobutanoate + CO2 + NADH + H+ <=> D-erythro-3-Methylmalate + NAD+ (R00994, EC 1.1.1.85). Catalysed by 3-isopropylmalate dehydrogenase: leuB (IFJ82_05850).

Further reactions
  Pyruvate => (S)-2-Acetolactate. (S)-2-Acetolactate + CO2 <=> 2 Pyruvate (R00226, EC 2.2.1.6). Catalysed by acetolactate synthase I/II/III large subunit: ilvB (IFJ82_01575), alsS (IFJ82_03800), IFJ82_10775; acetolactate synthase I/III small subunit: ilvN (IFJ82_01580).
  (S)-2-Acetolactate => (R)-Acetoin. (S)-2-Acetolactate <=> (R)-Acetoin + CO2 (R02948, EC 4.1.1.5). Catalysed by acetolactate decarboxylase: budA (IFJ82_03795).
  Itaconate <=> Itaconyl-CoA. ATP + Itaconate + CoA <=> ADP + Orthophosphate + Itaconyl-CoA (R02404, EC 6.2.1.5). Catalysed by succinyl-CoA synthetase alpha subunit: sucD (IFJ82_11540); succinyl-CoA synthetase beta subunit: sucC (IFJ82_11535).
